Pathway: Phenylalanine, tyrosine and tryptophan biosynthesis - Tahibacter amnicola
KEGG pathway tamn00400
Organism: Tahibacter amnicola (Prokaryotes > Bacteria > other Gammaproteobacteria > Tahibacter)
Genes are placed on KEGG's reference pathway by orthology. The organism may not use every step.
Class: Metabolism > Amino acid metabolism

[Shikimate pathway, phosphoenolpyruvate + erythrose-4P => chorismate (module M00022, complete in this genome)]
1) Phosphoenolpyruvate + D-Erythrose 4-phosphate => 2-Dehydro-3-deoxy-D-arabino-heptonate 7-phosphate. Phosphoenolpyruvate + D-Erythrose 4-phosphate + H2O <=> 2-Dehydro-3-deoxy-D-arabino-heptonate 7-phosphate + Orthophosphate (R01826, EC 2.5.1.54). Catalysed by 3-deoxy-7-phosphoheptulonate synthase: N4264_21885.
2) 2-Dehydro-3-deoxy-D-arabino-heptonate 7-phosphate => 3-Dehydroquinate. 2-Dehydro-3-deoxy-D-arabino-heptonate 7-phosphate <=> 3-Dehydroquinate + Orthophosphate (R03083, EC 4.2.3.4). Catalysed by 3-dehydroquinate synthase: aroB (N4264_06710).
3) 3-Dehydroquinate <=> 3-Dehydroshikimate. 3-Dehydroquinate <=> 3-Dehydroshikimate + H2O (R03084, EC 4.2.1.10). Catalysed by 3-dehydroquinate dehydratase II: aroQ (N4264_03800).
4) 3-Dehydroshikimate <=> Shikimate. Shikimate + NADP+ <=> 3-Dehydroshikimate + NADPH + H+ (R02413, EC 1.1.1.25). Catalysed by shikimate dehydrogenase: aroE (N4264_02225).
5) Shikimate => Shikimate 3-phosphate. ATP + Shikimate <=> ADP + Shikimate 3-phosphate (R02412, EC 2.7.1.71). Catalysed by shikimate kinase: aroK (N4264_06715).
6) Shikimate 3-phosphate <=> 5-O-(1-Carboxyvinyl)-3-phosphoshikimate. Phosphoenolpyruvate + Shikimate 3-phosphate <=> Orthophosphate + 5-O-(1-Carboxyvinyl)-3-phosphoshikimate (R03460, EC 2.5.1.19). Catalysed by 3-phosphoshikimate 1-carboxyvinyltransferase: aroA (N4264_17995).
7) 5-O-(1-Carboxyvinyl)-3-phosphoshikimate => Chorismate. 5-O-(1-Carboxyvinyl)-3-phosphoshikimate <=> Chorismate + Orthophosphate (R01714, EC 4.2.3.5). Catalysed by chorismate synthase: aroC (N4264_19750).

[Tryptophan biosynthesis, chorismate => tryptophan (module M00023, complete in this genome)]
1) Chorismate => Anthranilate. Chorismate + Ammonia <=> Anthranilate + Pyruvate + H2O (R00985, EC 4.1.3.27). Catalysed by anthranilate synthase component I: trpE (N4264_12340); anthranilate synthase component II: N4264_12345, N4264_24345. Alternatively: Chorismate + L-Glutamine <=> Anthranilate + Pyruvate + L-Glutamate (R00986, EC 4.1.3.27). Catalysed by anthranilate synthase component I: trpE; anthranilate synthase component II: N4264_12345, N4264_24345.
2) Anthranilate <=> N-(5-Phospho-D-ribosyl)anthranilate. N-(5-Phospho-D-ribosyl)anthranilate + Diphosphate <=> Anthranilate + 5-Phospho-alpha-D-ribose 1-diphosphate (R01073, EC 2.4.2.18). Catalysed by anthranilate phosphoribosyltransferase: trpD (N4264_04180).
3) N-(5-Phospho-D-ribosyl)anthranilate <=> 1-(2-Carboxyphenylamino)-1-deoxy-D-ribulose 5-phosphate (R03509, EC 5.3.1.24). Catalysed by phosphoribosylanthranilate isomerase: N4264_06570, N4264_19725.
4) 1-(2-Carboxyphenylamino)-1-deoxy-D-ribulose 5-phosphate <=> Indoleglycerol phosphate. 1-(2-Carboxyphenylamino)-1-deoxy-D-ribulose 5-phosphate <=> Indoleglycerol phosphate + CO2 + H2O (R03508, EC 4.1.1.48). Catalysed by indole-3-glycerol phosphate synthase: trpC (N4264_04185).
5) Indoleglycerol phosphate <=> L-Tryptophan. L-Serine + Indoleglycerol phosphate <=> L-Tryptophan + D-Glyceraldehyde 3-phosphate + H2O (R02722, EC 4.2.1.20). Catalysed by tryptophan synthase alpha chain: trpA (N4264_19715); tryptophan synthase beta chain: trpB (N4264_19720).

[Phenylalanine biosynthesis, chorismate => phenylpyruvate => phenylalanine (module M00024, partly present)]
1) Chorismate <=> Prephenate (R01715, EC 5.4.99.5). Catalysed by chorismate mutase: aroQ (N4264_23840); chorismate mutase / prephenate dehydratase: pheA (N4264_18005); chorismate mutase / prephenate dehydrogenase: N4264_25115.
2) Prephenate => Phenylpyruvate. Prephenate <=> Phenylpyruvate + H2O + CO2 (R01373, EC 4.2.1.51). Catalysed by chorismate mutase / prephenate dehydratase: pheA.
3) Phenylpyruvate <=> L-Phenylalanine. L-Phenylalanine + 2-Oxoglutarate <=> Phenylpyruvate + L-Glutamate (R00694, EC 2.6.1.1, 2.6.1.9). Catalysed by aspartate aminotransferase: N4264_21800; histidinol-phosphate aminotransferase: hisC (N4264_18000), hisC (N4264_20535).

[Tyrosine biosynthesis, chorismate => HPP => tyrosine (module M00025, partly present)]
1) Chorismate <=> Prephenate. Reaction R01715 (aroQ, pheA, N4264_25115), as in step 1 of module M00024.
2) Prephenate <=> 3-(4-Hydroxyphenyl)pyruvate. Prephenate + NAD+ <=> 3-(4-Hydroxyphenyl)pyruvate + CO2 + NADH + H+ (R01728, EC 1.3.1.12). Catalysed by chorismate mutase / prephenate dehydrogenase: N4264_25115.
3) 3-(4-Hydroxyphenyl)pyruvate <=> L-Tyrosine. L-Tyrosine + 2-Oxoglutarate <=> 3-(4-Hydroxyphenyl)pyruvate + L-Glutamate (R00734, EC 2.6.1.1, 2.6.1.9). Catalysed by aspartate aminotransferase: N4264_21800; histidinol-phosphate aminotransferase: hisC.

[Further reactions]
L-Arogenate => L-Phenylalanine. L-Arogenate <=> L-Phenylalanine + H2O + CO2 (R00691, EC 4.2.1.51). Catalysed by chorismate mutase / prephenate dehydratase: pheA.
Chorismate => 3-Hydroxybenzoate. Chorismate <=> 3-Hydroxybenzoate + Pyruvate (R10597, EC 4.1.3.45). Catalysed by chorismate lyase / 3-hydroxybenzoate synthase: N4264_03405.
Indoleglycerol phosphate <=> Indole. Indoleglycerol phosphate <=> Indole + D-Glyceraldehyde 3-phosphate (R02340, EC 4.2.1.20). Catalysed by tryptophan synthase alpha chain: trpA; tryptophan synthase beta chain: trpB.
Indole => L-Tryptophan. L-Serine + Indole <=> L-Tryptophan + H2O (R00674, EC 4.2.1.20). Catalysed by tryptophan synthase alpha chain: trpA; tryptophan synthase beta chain: trpB.
L-Phenylalanine => L-Tyrosine. Tetrahydrobiopterin + L-Phenylalanine + Oxygen <=> Dihydrobiopterin + L-Tyrosine + H2O (R01795, EC 1.14.16.1). Catalysed by phenylalanine-4-hydroxylase: phhA (N4264_01690).

[Modules complete in this genome]
Shikimate pathway, phosphoenolpyruvate + erythrose-4P => chorismate (M00022)
Tryptophan biosynthesis, chorismate => tryptophan (M00023)
